Phytohormone action > signalling peptides > NCRP (non-cysteine-rich-peptide) category > PIP/PIPL-peptide activity
Cucumis sativus, MapMan bin assignment (MapMan store resource 536)

Identifier: 11.10.1.1
Parent bin: Phytohormone action > signalling peptides > NCRP (non-cysteine-rich-peptide) category
Child terms with annotated genes: Phytohormone action > signalling peptides > NCRP (non-cysteine-rich-peptide) category > PIP/PIPL-peptide activity > PIP/PIPL-precursor polypeptide (9); Phytohormone action > signalling peptides > NCRP (non-cysteine-rich-peptide) category > PIP/PIPL-peptide activity > PIP/PIPL peptide receptor (RLK7) (2)

Phytohormone action > signalling peptides > NCRP (non-cysteine-rich-peptide) category > PIP/PIPL-peptide activity > PIP/PIPL-precursor polypeptide (9):
- csav3_2g026390
- csav3_2g035500
- csav3_2g036110
- csav3_4g002680
- csav3_4g002840
- csav3_4g034770
- csav3_5g037290
- csav3_6g043590
- csav3_6g043600

Phytohormone action > signalling peptides > NCRP (non-cysteine-rich-peptide) category > PIP/PIPL-peptide activity > PIP/PIPL peptide receptor (RLK7) (2):
csav3_3g048320, csav3_7g007500
